MapMan bin: External stimuli response > symbiont
Species: Chara braunii
Database: MapMan bin assignment (PLAZA 5.0)
Identifier: 26.10
Parent bin: External stimuli response
Child terms with annotated genes: External stimuli response > symbiont > symbiosis signalling pathway (3)

External stimuli response > symbiont > symbiosis signalling pathway (3):
DMI1, CBR_g8044, CBR_g38148
